# Phenazine biosynthesis - Desulfomonile tiedjei
KEGG pathway dti00405
Organism: Desulfomonile tiedjei (Prokaryotes > Bacteria > Thermodesulfobacteriota > Desulfomonile)
Derived from the reference map by orthology, which does not show that the pathway is active here.
Class: Metabolism > Biosynthesis of other secondary metabolites

Reactions
- (2-Aminobenzoyl)acetyl-CoA => (2-Aminobenzoyl)acetate. (2-Aminobenzoyl)acetyl-CoA + H2O <=> (2-Aminobenzoyl)acetate + CoA (R11542, EC 3.1.2.32). Catalysed by 2-aminobenzoylacetyl-CoA thioesterase: Desti_1708.
- Chorismate => Anthranilate. Chorismate + L-Glutamine <=> Anthranilate + Pyruvate + L-Glutamate (R00986, EC 4.1.3.27). Catalysed by anthranilate synthase component I: Desti_4111; anthranilate synthase component II: Desti_4112.
